superoxide radicals degradation

Organism: Chlamydomonas reinhardtii
Source: ChlamyCyc 9.0 (computationally predicted pathway/genome database)

Identifier: DETOX1-PWY
Synonyms: removal of superoxide radicals
Pathway class: Reactive Oxygen Specie Degradation
Part of: reactive oxygen species degradation
Evidence: computational

Summary:
Supporting evidence for this pathway in Chlamydomonas reinhardtii: This pathway is on the list of Common Viridiplantae Pathways (CVP) generated for the COMET project, which includes pathways that are thought to be present in all or most Viridiplantae species including algae. All UPP pathways are automatically imported into databases regardless of Pathologic predictions.

Summary from MetaCyc:

General Background

All organisms living in an aerobic environment are exposed to reactive oxygen species (ROS) that are formed through metabolic processes and various environmental stresses such as drought, air pollutants, UV light and high light intensities, chilling temperatures and external chemicals [PMID 11997379]. For example, active oxygen species are produced during the β-oxidation of fatty acids or as a result of photorespiration in photosynthetic organisms [PMID 8819328]. ROS such as superoxide and hydroxyl radicals as well as hydrogen peroxide can cause significant damage to proteins, nucleic acids and cell organelles.

Most of the aerobic organisms have developed defense systems to face oxidative stress and to scavenge oxidative radicals in the form of enzymes that can detoxify ROS, such as SUPEROX-DISMUTMN-ENZRXN (SOD) and HYDROPEROXIDI-ENZRXN (CAT). For example, Arabidopsis thaliana, a member of the mustard family (oilseed plants), stores energy reserves preliminary as lipids that undergo β-oxidation during germination. The hydrogen peroxide that is produced during this metabolic process is detoxified by catalase. Another form of ROS, superoxide radicals, are by-products of aerobic electron transfer chains, and are disposed of by the action of superoxide dismutase. Since ROS can be found in any compartment of the eukaryotic cell, organisms have developed small gene families encoding for several SOD and CAT enzymes that operate in the various cell compartments [PMID 9765550, 9214587].

About This Pathway

SODs represent the first line of defense against ROS, converting superoxide radicals to hydrogen peroxide and water. SODs are differentiated with regard to their metal cofactor. There are iron-dependent, manganese-dependent and copper/zinc-dependent SODs, which differ not only in their metal cofactor but also in their subcellular location. In plants, FeSODs are located in chloroplasts and are regarded the most ancient SOD group. MnSODs are found in the mitochondrion and the peroxisome and are structurally very similar to FeSODs. The last group, the Cu-ZnSODs operates in chloroplasts, the cytosol and even the extracellular space. They are structurally very different from the other two SOD groups because of the different electrical properties of copper in comparison to iron or manganese, which resulted in a major structural change in the protein [PMID 11997379].

To date seven SODs have been identified in Arabidopsis thaliana, three of them iron-dependent, three having copper as metal cofactor and one manganese-dependent SOD [PMID 1731963, 2263641, 9765550]. It has been demonstrated that a copper-chaperone (AtCCS, At1g12520) is crucial for the activation of all three Cu/Zn-dependent SODs in this organism. The SOD holoenzyme usually constitutes either a homodimer or a homotetramer. However, the exact composition of the SODs in Arabidopsis is currently not known and remains to be verified (here displayed as polypeptides).

Catalase is second in the defense line against active oxygen, converting hydrogen peroxide into water and oxygen. Three genes encoding subunits of catalase and at least 6 catalase isoenzymes have been identified in Arabidopsis so far [PMID 12232134, 9214587, 8819328, 8668130]. Besides their implication in detoxifying ROS, catalases are thought to play a role in the signal transduction pathway in plants leading to the development of SAR (systemic aquired resistance) [PMID 7953568]. The functional protein of catalase is a tetramer but the question whether it exists as homo- or heterotetramer of different subunits remains to be investigated.

Steps:
1. 2 superoxide + 2 H+ => hydrogen peroxide + oxygen (EC 1.15.1.1; SUPEROX-DISMUT-RXN)
   enzyme: superoxide dismutase, encoded by Cre16.g676150, Cre17.g703176, Cre02.g096150, Cre13.g605150, Cre10.g436050, Cre12.g490300; evidence: computational
2. 2 hydrogen peroxide => 2 H2O + oxygen (EC 1.11.1.21, 1.11.1.6; CATAL-RXN)
   enzyme: catalase, encoded by Cre01.g045700, Cre09.g417150; evidence: computational

Genes (8): Cre16.g676150, Cre17.g703176, Cre02.g096150, Cre13.g605150, Cre10.g436050, Cre12.g490300, Cre01.g045700, Cre09.g417150
